Gut microbiome atlas model msp_0316: Methane metabolism
Organism: unclassified Parabacteroides (metagenomic species pangenome msp_0316)
4 reactions.
The model file names no subsystems; reactions are grouped by the subsystem or pathway that their identifiers have in BiGG, VMH, KEGG or MetaCyc, so a group may be only a fragment of its pathway.

1. S-Formylglutathione hydrolase (rxn00377), EC 3.1.2.12
   H2O + S-Formylglutathione => GSH + Formate + H+  (cytosol)

2. ATP:D-fructose-6-phosphate 1-phosphotransferase (rxn00545), EC 2.7.1.11
   ATP + D-fructose-6-phosphate => ADP + D-fructose-1,6-bisphosphate  (cytosol)

3. D-Fructose-1,6-bisphosphate 1-phosphohydrolase (rxn00549), EC 3.1.3.11
   H2O + D-fructose-1,6-bisphosphate => Phosphate + H+ + D-fructose-6-phosphate  (cytosol)

4. D-Fructose-1,6-bisphosphate D-glyceraldehyde-3-phosphate-lyase (rxn00786), EC 4.1.2.13
   D-fructose-1,6-bisphosphate <=> Glycerone-phosphate + Glyceraldehyde3-phosphate  (cytosol)